NAD(+) biosynthesis in Clostridium acetobutylicum ATCC 824

Class: Cofactor biosynthesis. Proteins placed by automatic annotation (unreviewed entries).

Sub-pathway: nicotinate D-ribonucleotide from nicotinate
Step 1 of 1: nicotinate phosphoribosyltransferase (EC 6.3.4.21). Genes: CA_C1780 (Q97I73), CA_C1002 (Q97KB7)
  5-phospho-alpha-D-ribose 1-diphosphate + nicotinate + ATP + H2O = nicotinate beta-D-ribonucleotide + ADP + phosphate + diphosphate [RHEA:36163]

Sub-pathway: nicotinate D-ribonucleotide from quinolinate
Step 1 of 1: nicotinate-nucleotide diphosphorylase (carboxylating) (EC 2.4.2.19). Genes: nadC (CA_C1023, Q97K96)
  nicotinate beta-D-ribonucleotide + CO2 + diphosphate = quinolinate + 5-phospho-alpha-D-ribose 1-diphosphate + 2 H(+) [RHEA:12733]

Sub-pathway: deamido-NAD(+) from nicotinate D-ribonucleotide
Step 1 of 1: nicotinate-nucleotide adenylyltransferase (EC 2.7.7.18). Genes: nadD (CA_C1781, Q97I72)
  nicotinate beta-D-ribonucleotide + ATP + H(+) = deamido-NAD(+) + diphosphate [RHEA:22860]

Sub-pathway: NAD(+) from deamido-NAD(+) (L-Gln route)
Step 1 of 1: NAD(+) synthase (glutamine-hydrolyzing) (EC 6.3.5.1). Genes: nadE (CA_C1782, Q97I71), nadE (CA_C1050, Q97K69)
  deamido-NAD(+) + L-glutamine + ATP + H2O = L-glutamate + AMP + diphosphate + NAD(+) + H(+) [RHEA:24384]
